Fe-Mo cofactor biosynthesis in Muricomes intestini

Class: Cofactor biosynthesis. Proteins placed by automatic annotation (unreviewed entries).

Other members. Genes: EDD59_10780 (A0A4R3K9U6)
